# Polycyclic aromatic hydrocarbon degradation - Saxibacter everestensis
KEGG pathway sevr00624
Organism: Saxibacter everestensis (Prokaryotes > Bacteria > Actinomycetota > Saxibacter)
The steps and any description are KEGG's general ones. This genome's genes are matched to them by orthology.
Class: Metabolism > Xenobiotics biodegradation and metabolism

[Reactions]
* 3,4-Dihydroxybenzoate => 3-Carboxy-cis,cis-muconate. 3,4-Dihydroxybenzoate + Oxygen <=> 3-Carboxy-cis,cis-muconate (R01631, EC 1.13.11.3). Catalysed by protocatechuate 3,4-dioxygenase, alpha subunit: pcaG (LWF01_17735); protocatechuate 3,4-dioxygenase, beta subunit: pcaH (LWF01_17730).
* 2-Carboxybenzaldehyde => Phthalate. 2-Carboxybenzaldehyde + NAD+ + H2O <=> Phthalate + NADH + H+ (R05643, EC 1.2.1.78). Catalysed by 2-formylbenzoate dehydrogenase: LWF01_16535.
